# Chromatin organisation > post-translational histone modification > histone lysine methylation > class-I histone methyltransferase activities > PRC2 histone methylation complex

Organism: Petunia axillaris
Source: MapMan bin assignment (PLAZA 5.0)

Chromatin organisation > post-translational histone modification > histone lysine methylation > class-I histone methyltransferase activities > PRC2 histone methylation complex > VRN/FIS/EMF core subcomplexes (5):
Peaxi162Scf01305g00028, Peaxi162Scf01086g00145, Peaxi162Scf00685g00124, Peaxi162Scf00549g00018, Peaxi162Scf00691g00318

Chromatin organisation > post-translational histone modification > histone lysine methylation > class-I histone methyltransferase activities > PRC2 histone methylation complex > associated protein factors (18):
Peaxi162Scf00449g00319 Peaxi162Scf00038g01230 Peaxi162Scf00408g00320 Peaxi162Scf00152g00527 Peaxi162Scf00003g02843 Peaxi162Scf00205g01133 Peaxi162Scf00454g00220 Peaxi162Scf00231g00725 Peaxi162Scf00016g02929 Peaxi162Scf01650g00046 Peaxi162Scf00047g00163 Peaxi162Scf00560g00515 Peaxi162Scf00300g00833 Peaxi162Scf00815g00238 Peaxi162Scf00189g01217 Peaxi162Scf01007g00014 Peaxi162Scf00783g00134 Peaxi162Scf00552g00515

Identifier: 12.3.3.2.1
Parent bin: Chromatin organisation > post-translational histone modification > histone lysine methylation > class-I histone methyltransferase activities
Child terms with annotated genes: Chromatin organisation > post-translational histone modification > histone lysine methylation > class-I histone methyltransferase activities > PRC2 histone methylation complex > VRN/FIS/EMF core subcomplexes (5); Chromatin organisation > post-translational histone modification > histone lysine methylation > class-I histone methyltransferase activities > PRC2 histone methylation complex > associated protein factors (18)
